Pathway: Nitrogen metabolism - Methylobacterium radiotolerans
KEGG pathway mrd00910
Organism: Methylobacterium radiotolerans (Prokaryotes > Bacteria > Alphaproteobacteria > Methylobacterium)
Projected from a reference pathway through KEGG orthologs, so not all of it need apply to this organism.
Class: Metabolism > Energy metabolism

The biological process of the nitrogen cycle is a complex interplay among different microorganisms catalyzing different reactions, where nitrogen is found in various oxidation states ranging from +5 in nitrate to -3 in ammonia. The core nitrogen cycle involves four reduction pathways and two oxidation pathways. Nitrogen fixation is the process of reducing atmospheric molecular nitrogen to ammonia, a biologically useful reduced form incorporated into amino acids and other vital compounds. The ability of fixing atmospheric nitrogen by the nitrogenase enzyme complex is present in restricted prokaryotes (diazotrophs). The other reduction pathways are assimilatory nitrate reduction and dissimilatory nitrate reduction both for conversion to ammonia, and denitrification. Denitrification is a respiration in which nitrate or nitrite is reduced as a terminal electron acceptor under low oxygen or anoxic conditions, producing gaseous nitrogen compounds (N2, NO and N2O) to the atmosphere. The two oxidation pathways are nitrification and anaerobic ammonium oxidation (anammox). Nitrification is the oxidation of ammonia (NH3) with oxygen into nitrite followed by the oxidation of nitrite into nitrate. The first step is performed by ammonia-oxidizing microorganisms (e.g., Nitrosomonas and Nitrosococcus) and the second step by nitrite-oxidizing microorganisms (e.g., Nitrobacter). Anammox is a biochemical process of oxidizing ammonium (NH4+) into dinitrogen gas (N2) using nitrite as an electron acceptor. It occurs in the anammoxosome, a membrane bound compartment inside the cytoplasm, of anammox bacteria (e.g., Planctomycetes).

Assimilatory nitrate reduction, nitrate => ammonia (module M00531, complete in this genome):
1) Nitrate <=> Nitrite. Nitrite + Acceptor + H2O <=> Nitrate + Reduced acceptor (R00798, EC 1.7.99.-). Catalysed by nitrate reductase / nitrite oxidoreductase, alpha subunit: Mrad2831_2592; nitrate reductase / nitrite oxidoreductase, beta subunit: Mrad2831_2591; assimilatory nitrate reductase catalytic subunit: Mrad2831_2297; nitrate reductase gamma subunit: Mrad2831_2589.
2) Nitrite => Ammonia. Ammonia + 2 H2O + 6 Oxidized ferredoxin <=> Nitrite + 6 Reduced ferredoxin + 6 H+ (R00790, EC 1.7.7.1). Catalysed by ferredoxin-nitrite reductase: Mrad2831_2299. Alternatively: Ammonia + 3 NAD+ + 2 H2O <=> Nitrite + 3 NADH + 3 H+ (R00787, EC 1.7.1.4). Catalysed by nitrite reductase [NAD(P)H] large subunit: Mrad2831_2300. Alternatively: Ammonia + 3 NADP+ + 2 H2O <=> Nitrite + 3 NADPH + 3 H+ (R00789, EC 1.7.1.4). Catalysed by nitrite reductase [NAD(P)H] large subunit: Mrad2831_2300.

Further reactions:
Nitrate => Nitrite. Nitrate + Hydroquinone <=> Nitrite + Quinone + H2O (R09497, EC 1.7.5.1). Catalysed by nitrate reductase / nitrite oxidoreductase, alpha subunit: Mrad2831_2592; nitrate reductase / nitrite oxidoreductase, beta subunit: Mrad2831_2591; nitrate reductase gamma subunit: Mrad2831_2589.
Ammonia => L-Glutamine. ATP + L-Glutamate + Ammonia <=> ADP + Orthophosphate + L-Glutamine (R00253, EC 6.3.1.2). Catalysed by glutamine synthetase: Mrad2831_5127, Mrad2831_5128.
L-Glutamate <=> Ammonia. L-Glutamate + NAD+ + H2O <=> 2-Oxoglutarate + Ammonia + NADH + H+ (R00243, EC 1.4.1.2). Catalysed by glutamate dehydrogenase: Mrad2831_0077.
L-Glutamate <=> Ammonia. L-Glutamate + NADP+ + H2O <=> 2-Oxoglutarate + Ammonia + NADPH + H+ (R00248, EC 1.4.1.13). Catalysed by glutamate synthase (NADPH) large chain: Mrad2831_0036; glutamate synthase (NADPH) small chain: Mrad2831_0037.
L-Glutamine => L-Glutamate. 2 L-Glutamate + NADP+ <=> L-Glutamine + 2-Oxoglutarate + NADPH + H+ (R00114, EC 1.4.1.13). Catalysed by glutamate synthase (NADPH) large chain: Mrad2831_0036; glutamate synthase (NADPH) small chain: Mrad2831_0037.
CO2 => HCO3-. HCO3- + H+ <=> CO2 + H2O (R10092, EC 4.2.1.1). Catalysed by carbonic anhydrase: Mrad2831_1553, Mrad2831_2289, Mrad2831_2668, Mrad2831_6116; carbonic anhydrase: Mrad2831_3654.
HCO3- + Cyanate => Carbamate. Cyanate + H+ + HCO3- <=> CO2 + Carbamate (R03546, EC 4.2.1.104). Catalysed by cyanate lyase: Mrad2831_4539.
2-Nitropropane => Nitrite. Ethylnitronate + Oxygen + Reduced FMN <=> Acetaldehyde + Nitrite + FMN + H2O (R00025, EC 1.13.12.16). Catalysed by nitronate monooxygenase: Mrad2831_1057, Mrad2831_1082.
Formamide => Ammonia + Formate. Formamide + H2O <=> Formate + Ammonia (R00524, EC 3.5.1.49). Catalysed by formamidase: Mrad2831_5506.
Nitrile => Ammonia. Nitrile + 2 H2O <=> Carboxylate + Ammonia (R00540, EC 3.5.5.1). Catalysed by nitrilase: Mrad2831_0245.

Other genes on the map:
Mrad2831_2593: major facilitator superfamily MFS_1 [K02575]
Mrad2831_2594: major facilitator superfamily MFS_1 [K02575]
Mrad2831_2916: major facilitator superfamily MFS_1 [K02575]

Modules complete in this genome:
Assimilatory nitrate reduction, nitrate => ammonia (M00531)
